One subsystem of EMBL GEMs Halomonas smyrnensis AAD6, a genome-scale metabolic model of Halomonas smyrnensis AAD6: 3 reactions and 2 genes.
The model file names no subsystems; reactions are grouped by the subsystem or pathway that their identifiers have in BiGG, VMH, KEGG or MetaCyc, so a group may be only a fragment of its pathway.

reaction | equation | compartment | EC | gene rule | PMID
5-Methylcytosine aminohydrolase | H+ + H2O + 5-Methylcytosine <=> Ammonium + Thymine | cytosol | 3.5.4.1 | WP_016853599.1 | -
Nicotinamide adenine dinucleotide phosphate cyclase | Nicotinamide adenine dinucleotide phosphate => NMN + 3',5'-cyclic adenosine monophosphate-2'-phosphate | cytosol | - | WP_016855909.1 | -
3',5'-cyclic adenylate-2'-phosphate 2'-phosphatase | H2O + 3',5'-cyclic adenosine monophosphate-2'-phosphate => CAMP + H+ + Phosphate | cytosol | - | - | -

Genes: WP_016853599.1, WP_016855909.1

Subsystem: Nucleotide Metabolism